L-isoleucine degradation I

Organism: Oryza sativa japonica
Source: OryzaCyc PMN 17 (computationally predicted pathway/genome database)

Reactions in order:
1. L-isoleucine + 2-oxoglutarate <=> L-glutamate + (3S)-3-methyl-2-oxopentanoate (EC 2.6.1.42; BRANCHED-CHAINAMINOTRANSFERILEU-RXN)
   no enzyme is linked to this step in the database
2. (3S)-3-methyl-2-oxopentanoate + NAD+ + coenzyme A <=> (2S)-2-methylbutanoyl-CoA + NADH + CO2 (EC 1.2.1.25; 2KETO-3METHYLVALERATE-RXN)
   no enzyme is linked to this step in the database
3. (2S)-2-methylbutanoyl-CoA + ETF-Oxidized + H+ <=> (E)-2-methylcrotonoyl-CoA + ETF-Reduced (EC 1.3.8.5; 2-METHYLACYL-COA-DEHYDROGENASE-RXN)
   no enzyme is linked to this step in the database
4. (E)-2-methylcrotonoyl-CoA + H2O <=> (2S,3S)-3-hydroxy-2-methylbutanoyl-CoA (EC 4.2.1.150; TIGLYLCOA-HYDROXY-RXN)
   no enzyme is linked to this step in the database
5. NAD+ + (2S,3S)-3-hydroxy-2-methylbutanoyl-CoA <=> H+ + NADH + 2-methylacetoacetyl-CoA (EC 1.1.1.178; 1.1.1.178-RXN)
   no enzyme is linked to this step in the database
6. 2-methylacetoacetyl-CoA + coenzyme A <=> propanoyl-CoA + acetyl-CoA (EC 2.3.1.16; METHYLACETOACETYLCOATHIOL-RXN)
   no enzyme is linked to this step in the database

Identifier: ILEUDEG-PWY
Pathway class: L-isoleucine Degradation
References: PMID 773366, 4150713

Summary:
Supporting evidence for this pathway in Oryza sativa Japonica Group: This pathway is on the list of Ubiquitous Plant Pathways (UPP) that was generated for the COMET project, which includes pathways that are thought to be present in all or most land plants. All UPP pathways are automatically imported into databases regardless of Pathologic predictions. Summary from MetaCyc: L-isoleucine is one of the three main branched chain amino acids (BCAAs), along with L-leucine and L-valine. The catabolic pathways of the BCAAs can be divided into two sequential series of reactions, referred to as the common pathway and the distal pathway. The common pathway includes the enzymes EC 2.6.1.42, EC 1.2.1.25, and EC 1.3.8.5. These three enzymes catalyze the conversion of all three BCAAs to their respective acyl-CoA derivatives (methylacrylyl-CoA, 3-methylcrotonyl-CoA, and (E)-2-methylcrotonoyl-CoA for L-valine, L-leucine, and L-isoleucine, respectively), though the intermediates formed by these enzymes are different for the different amino acids. The distal parts of the pathways are completely different for the three BCAAs, and comprise enzymes specific for each amino acid [PMID 773366]. This L-isoleucine degradation pathway is wide spread, and is found in many microorganisms, higher plants, and animals (including mammals). The catabolism of L-isoleucine begins with its transamination to (3S)-3-methyl-2-oxopentanoate, followed by oxidative decarboxylation to (2S)-2-methylbutanoyl-CoA. (2S)-2-methylbutanoyl-CoA then undergoes a four-step β oxidation process, involving dehydrogenation to (E)-2-methylcrotonoyl-CoA, hydration to (2S,3S)-3-hydroxy-2-methylbutanoyl-CoA, dehydrogenation to 2-methylacetoacetyl-CoA, and finally a thioester hydrolysis forming acetyl-CoA and propanoyl-CoA [PMID 4150713].
